Pathway: Glutathione metabolism - Brachybacterium faecium
KEGG pathway bfa00480
Organism: Brachybacterium faecium (Prokaryotes > Bacteria > Actinomycetota > Brachybacterium)
Projected from a reference pathway through KEGG orthologs, so not all of it need apply to this organism.
Class: Metabolism > Metabolism of other amino acids

[Reactions]
5-Oxoproline => L-Glutamate. ATP + 5-Oxoproline + 2 H2O <=> ADP + Orthophosphate + L-Glutamate (R00251, EC 3.5.2.9). Catalysed by 5-oxoprolinase (ATP-hydrolysing) subunit A: Bfae_29760.
Glutathione => Glutathione disulfide. Hydrogen peroxide + 2 Glutathione <=> Glutathione disulfide + 2 H2O (R00274, EC 1.11.1.9). Catalysed by glutathione peroxidase: Bfae_30390, Bfae_06070.
Cys-Gly => Glycine + L-Cysteine. Cys-Gly + H2O <=> L-Cysteine + Glycine (R00899, EC 3.4.11.1, 3.4.11.2). Catalysed by leucyl aminopeptidase: Bfae_16420; aminopeptidase N: Bfae_11560.
R-S-Cysteinylglycine => S-Substituted L-cysteine + Glycine. R-S-Cysteinylglycine + H2O <=> S-Substituted L-cysteine + Glycine (R04951, EC 3.4.11.1, 3.4.11.2). Catalysed by leucyl aminopeptidase: Bfae_16420; aminopeptidase N: Bfae_11560.
NADP+ => NADPH. Isocitrate + NADP+ <=> 2-Oxoglutarate + CO2 + NADPH + H+ (R00267, EC 1.1.1.42). Catalysed by isocitrate dehydrogenase: Bfae_22050.
NADP+ => NADPH. 6-Phospho-D-gluconate + NADP+ <=> D-Ribulose 5-phosphate + CO2 + NADPH + H+ (R01528, EC 1.1.1.44). Catalysed by 6-phosphogluconate dehydrogenase: Bfae_07950.
NADP+ => NADPH. beta-D-Glucose 6-phosphate + NADP+ <=> D-Glucono-1,5-lactone 6-phosphate + NADPH + H+ (R02736, EC 1.1.1.363, 1.1.1.49). Catalysed by glucose-6-phosphate 1-dehydrogenase: Bfae_15250.
